Organism: Oryza sativa Japonica Group

Receptors in cell-cell communication lists:
- C7J409: listed by PlantPhoneDB; from orthologs
- Os01g0364100: listed by PlantPhoneDB; from orthologs
- Os02g0111600: listed by PlantPhoneDB; from orthologs
- Os02g0807800: listed by PlantPhoneDB; from orthologs
- Os03g0225700: listed by PlantPhoneDB; from orthologs
- Os06g0170100: listed by PlantPhoneDB; from orthologs
- Os06g0705200: listed by PlantPhoneDB; from orthologs
- Os09g0561600: listed by PlantPhoneDB; from orthologs
- Os09g0562600: listed by PlantPhoneDB; from orthologs
- Q0DJ78: listed by PlantPhoneDB; from orthologs
- Q0J111: listed by PlantPhoneDB; from orthologs
- Q0J4N7: listed by PlantPhoneDB; from orthologs
- Q0J9H6: listed by PlantPhoneDB; from orthologs
- Q5VSC1: listed by PlantPhoneDB; from orthologs
- Q5W6V9: listed by PlantPhoneDB; from orthologs
- Q5Z8A9: listed by PlantPhoneDB; from orthologs
- Q5Z8U0: listed by PlantPhoneDB; from orthologs
- Q653C0: listed by PlantPhoneDB; from orthologs
- Q653D0: listed by PlantPhoneDB; from orthologs
- Q653D1: listed by PlantPhoneDB; from orthologs
- Q6K1S9: listed by PlantPhoneDB; from orthologs
- Q6K4J3: listed by PlantPhoneDB; from orthologs
- Q6Z8Y6: listed by PlantPhoneDB; from orthologs
- Q6ZK05: listed by PlantPhoneDB; from orthologs
- Q6ZK06: listed by PlantPhoneDB; from orthologs
- Q7XKV8: listed by PlantPhoneDB; from orthologs
- Q7XMP2: listed by PlantPhoneDB; from orthologs
- Q84SY9: listed by PlantPhoneDB; from orthologs

Ligand: Os01g0729400